Peptidyl-diphthamide biosynthesis in Drosophila guanche

Class: Protein modification. Proteins placed by automatic annotation (unreviewed entries).

Member: diphthine--ammonia ligase (EC 6.3.1.14). Genes: DGUA_6G018696 (A0A3B0KJY7)
  diphthine-[translation elongation factor 2] + NH4(+) + ATP = diphthamide-[translation elongation factor 2] + AMP + diphosphate + H(+) [RHEA:19753]
Member: 2-(3-amino-3-carboxypropyl)histidine synthase (EC 2.5.1.108). Genes: DGUA_6G007355 (A0A3B0J8Y3)
  L-histidyl-[translation elongation factor 2] + S-adenosyl-L-methionine = 2-[(3S)-amino-3-carboxypropyl]-L-histidyl-[translation elongation factor 2] + S-methyl-5'-thioadenosine + H(+) [RHEA:36783]
Member: diphthine methyl ester synthase (EC 2.1.1.314). Genes: DGUA_6G005678 (A0A3B0KB11)
  2-[(3S)-amino-3-carboxypropyl]-L-histidyl-[translation elongation factor 2] + 4 S-adenosyl-L-methionine = diphthine methyl ester-[translation elongation factor 2] + 4 S-adenosyl-L-homocysteine + 3 H(+) [RHEA:42652]
Other members. Genes: DGUA_6G015844 (A0A3B0KN68)
